Putrescine biosynthesis via agmatine pathway in Pseudomonas kielensis

Class: Amine and polyamine biosynthesis. Proteins placed by automatic annotation (unreviewed entries).

Sub-pathway: N-carbamoylputrescine from agmatine
Step 1 of 1: agmatine deiminase (EC 3.5.3.12). Genes: aguA (H7995_08235, A0A7X1KWV8)
  agmatine + H2O = N-carbamoylputrescine + NH4(+) [RHEA:18037]
